Carbohydrate-active enzymes of one genome, by CAZy family (locus or protein name [GenBank protein]).
Glycoside Hydrolases (GH) in 37 proteins; GlycosylTransferases (GT) in 35 proteins; Polysaccharide Lyases (PL) in 2 proteins; Carbohydrate Esterases (CE) in 12 proteins; Carbohydrate-Binding Modules (CBM) in 15 proteins

GH1
  LOS13_02520 [WBL52047.1]
  LOS13_02995 [WBL52138.1]
  LOS13_02445 (AscB) [WBL52032.1]
  LOS13_02850 [WBL52109.1]
  LOS13_00595 [WBL51714.1]
  LOS13_10055 [WBL49884.1]
  LOS13_02400 (BglA) [WBL53409.1]
GH3
  LOS13_00995 [WBL51785.1]
GH4
  LOS13_17665 (LicH) [WBL51317.1]
  LOS13_03175 (LicH) [WBL52172.1]
  LOS13_11920 [WBL50241.1]
GH5
  LOS13_12990 [WBL50447.1]
GH9+CBM3
  LOS13_13005 [WBL50450.1]
GH10
  LOS13_12995 [WBL50448.1]
GH11
  LOS13_11515 [WBL50163.1]
GH13
  LOS13_17350 (TreC) [WBL51255.1]
GH16
  LOS13_18400 [WBL51455.1]
GH23
  LOS13_11425 [WBL50145.1]
  LOS13_12480 [WBL50348.1]
  LOS13_15270 [WBL50877.1]
GH28
  LOS13_05655 [WBL52641.1]
GH30
  LOS13_11935 [WBL50244.1]
GH32
  LOS13_03425 [WBL53419.1]
GH33
  LOS13_05690 [WBL52648.1]
GH38
  LOS13_00565 (MngB) [WBL51708.1]
GH42
  LOS13_02595 [WBL52062.1]
GH43+CBM6
  LOS13_11930 [WBL50243.1]
GH43+CBM91
  LOS13_11495 [WBL50159.1]
GH48
  LOS13_13000 [WBL50449.1]
GH51
  LOS13_08040 [WBL53075.1]
GH53
  LOS13_02600 [WBL52063.1]
GH73
  LOS13_04495 [WBL52421.1]
GH105
  LOS13_07305 [WBL52931.1]
GH126
  LOS13_18765 [WBL51518.1]
GH171
  LOS13_01000 [WBL51786.1]
GHnc
  LOS13_06740 [WBL52839.1]
GT1
  LOS13_05110 [WBL52536.1]
GT2
  LOS13_03450 [WBL52222.1]
  LOS13_05195 [WBL52552.1]
  LOS13_17610 [WBL51306.1]
  LOS13_11175 [WBL50097.1]
  LOS13_03495 [WBL53421.1]
  LOS13_04410 [WBL52405.1]
  LOS13_05210 [WBL52555.1]
  LOS13_04825 [WBL52483.1]
  LOS13_03670 [WBL52264.1]
  LOS13_18750 [WBL51515.1]
  LOS13_07135 [WBL52899.1]
  LOS13_04615 [WBL52443.1]
  LOS13_16985 [WBL51185.1]
  LOS13_17555 [WBL51295.1]
GT4
  LOS13_10755 (BshA) [WBL50018.1]
  LOS13_04590 [WBL52439.1]
  LOS13_05190 [WBL52551.1]
  LOS13_04620 [WBL52444.1]
  LOS13_05200 [WBL52553.1]
GT26
  LOS13_04505 [WBL52423.1]
GT28
  LOS13_13720 (MurG) [WBL50587.1]
  LOS13_11010 [WBL50064.1]
GT51
  LOS13_03770 [WBL52283.1]
  LOS13_10820 [WBL50031.1]
  LOS13_16120 [WBL51037.1]
  LOS13_06440 [WBL52784.1]
GT119
  LOS13_03385 [WBL52210.1]
  LOS13_06870 (FtsW) [WBL52863.1]
  LOS13_13915 (FtsW) [WBL50621.1]
  LOS13_13725 (SpovE) [WBL50588.1]
  LOS13_06875 (RodA) [WBL52864.1]
GTnc
  LOS13_17615 [WBL51307.1]
  LOS13_03525 [WBL52235.1]
  LOS13_17605 [WBL51305.1]
PL1
  LOS13_03115 [WBL52160.1]
PL9
  LOS13_03190 [WBL52175.1]
CE4
  LOS13_17250 (PdaA) [WBL51236.1]
  LOS13_09120 [WBL53273.1]
  LOS13_09085 [WBL53267.1]
  LOS13_12930 [WBL53501.1]
  LOS13_05145 [WBL52542.1]
  LOS13_01035 (PdaB) [WBL51790.1]
CE7
  LOS13_00115 [WBL51625.1]
CE8
  LOS13_11610 [WBL50182.1]
CE9
  LOS13_04920 (NagA) [WBL52502.1]
CE12
  LOS13_17115 [WBL51211.1]
CE14
  LOS13_10750 (Bshb1) [WBL50017.1]
CEnc
  LOS13_15770 [WBL50969.1]
CBM50
  LOS13_15015 [WBL50828.1]
  LOS13_08345 [WBL53130.1]
  LOS13_08485 (SafA) [WBL53155.1]
  LOS13_10440 [WBL49956.1]
  LOS13_14310 [WBL50692.1]
  LOS13_06745 [WBL52840.1]
  LOS13_10475 [WBL49962.1]
CBM50+CBM50
  LOS13_11395 [WBL50139.1]
  LOS13_16420 [WBL51095.1]
CBM50+CBM50+CBM50+CBM50
  LOS13_11310 [WBL50123.1]
CBM50+CBM50+GH18
  LOS13_01855 (fragment) [WBL53402.1]
CBM63
  LOS13_10160 [WBL53484.1]

Name of this entry: Bacillus altitudinis ABT_AC37.